Cagra.0483s0055 targets
Capsella grandiflora, PlantRegMap

Method: promoter scan with the factor's binding motif, no further support

Genes with the motif in their promoter (169):
Cagra.0003s0021, Cagra.0007s0004, Cagra.0026s0012, Cagra.0026s0050, Cagra.0050s0020, Cagra.0050s0131, Cagra.0083s0010, Cagra.0084s0017, Cagra.0094s0015, Cagra.0094s0021, Cagra.0096s0006, Cagra.0096s0067, Cagra.0114s0015, Cagra.0133s0052, Cagra.0133s0053, Cagra.0133s0095, Cagra.0133s0097, Cagra.0248s0124, Cagra.0263s0012, Cagra.0301s0041, Cagra.0338s0005, Cagra.0345s0008, Cagra.0427s0013, Cagra.0447s0017, Cagra.0483s0004,
Cagra.0534s0035, Cagra.0570s0014, Cagra.0596s0051, Cagra.0612s0027, Cagra.0635s0045, Cagra.0647s0005, Cagra.0666s0018, Cagra.0690s0039, Cagra.0701s0017, Cagra.0769s0022, Cagra.0796s0024, Cagra.0796s0028, Cagra.0824s0115, Cagra.0844s0043, Cagra.0844s0044, Cagra.0878s0013, Cagra.0922s0004, Cagra.0925s0029, Cagra.0926s0084, Cagra.0993s0020, Cagra.0993s0090, Cagra.0998s0021, Cagra.10427s0038, Cagra.1043s0037, Cagra.10726s0010,
Cagra.11026s0006, Cagra.1103s0007, Cagra.1150s0009, Cagra.1150s0036, Cagra.11654s0001, Cagra.1209s0010, Cagra.12113s0004, Cagra.1226s0103, Cagra.12607s0005, Cagra.12609s0005, Cagra.12637s0001, Cagra.13056s0008, Cagra.1317s0009, Cagra.13359s0001, Cagra.1365s0123, Cagra.1378s0007, Cagra.1383s0067, Cagra.1383s0068, Cagra.14711s0004, Cagra.1508s0021, Cagra.1508s0060, Cagra.15463s0002, Cagra.1561s0040, Cagra.1618s0010, Cagra.1629s0057,
Cagra.1629s0058, Cagra.1655s0040, Cagra.16658s0001, Cagra.1671s0097, Cagra.1671s0110, Cagra.1671s0194, Cagra.18315s0009, Cagra.19067s0001, Cagra.1917s0018, Cagra.1954s0016, Cagra.1961s0051, Cagra.1968s0065, Cagra.1981s0015, Cagra.2175s0021, Cagra.2179s0037, Cagra.2192s0009, Cagra.2240s0025, Cagra.2252s0015, Cagra.2315s0007, Cagra.2381s0008, Cagra.2400s0001, Cagra.24049s0001, Cagra.2420s0016, Cagra.2460s0001, Cagra.24786s0003,
Cagra.25006s0002, Cagra.2552s0025, Cagra.25683s0001, Cagra.2600s0003, Cagra.2625s0018, Cagra.2629s0007, Cagra.2636s0007, Cagra.26390s0002, Cagra.26390s0003, Cagra.2692s0040, Cagra.27427s0001, Cagra.2776s0014, Cagra.28859s0001, Cagra.2961s0026, Cagra.2961s0029, Cagra.2961s0030, Cagra.2968s0001, Cagra.3055s0004, Cagra.3166s0037, Cagra.3262s0002, Cagra.3346s0016, Cagra.3356s0088, Cagra.3366s0016, Cagra.3373s0040, Cagra.3373s0054,
Cagra.3418s0009, Cagra.3427s0004, Cagra.3432s0002, Cagra.3457s0002, Cagra.3467s0053, Cagra.3501s0113, Cagra.3501s0143, Cagra.3519s0008, Cagra.3790s0005, Cagra.3957s0010, Cagra.3957s0019, Cagra.4003s0003, Cagra.4006s0012, Cagra.4011s0007, Cagra.4031s0031, Cagra.4190s0006, Cagra.4221s0001, Cagra.4235s0003, Cagra.4319s0001, Cagra.4329s0001, Cagra.4395s0015, Cagra.4395s0170, Cagra.4395s0202, Cagra.4396s0018, Cagra.4396s0028,
Cagra.4739s0015, Cagra.4764s0002, Cagra.4925s0003, Cagra.5058s0011, Cagra.5224s0007, Cagra.6119s0002, Cagra.6420s0003, Cagra.6594s0007, Cagra.6677s0003, Cagra.6692s0007, Cagra.6942s0002, Cagra.7053s0001, Cagra.7094s0026, Cagra.7974s0005, Cagra.8496s0002, Cagra.8545s0002, Cagra.8635s0001, Cagra.8996s0010, Cagra.9677s0001
